A KEGG organism pathway
Organism: Nitrospira japonica (Prokaryotes > Bacteria > Nitrospirota > Nitrospira)
Derived from the reference map by orthology, which does not show that the pathway is active here.

## Reactions
Propenoyl-CoA <=> 3-Hydroxypropionyl-CoA. 3-Hydroxypropionyl-CoA <=> Propenoyl-CoA + H2O (R03045, EC 4.2.1.17). Catalysed by 3-hydroxyacyl-CoA dehydrogenase / enoyl-CoA hydratase / 3-hydroxybutyryl-CoA epimerase: NSJP_2594.
beta-Alanine => Pantothenate. ATP + (R)-Pantoate + beta-Alanine <=> AMP + Diphosphate + Pantothenate (R02473, EC 6.3.2.1). Catalysed by pantoate--beta-alanine ligase: panC (NSJP_1544).
L-Aspartate => beta-Alanine. L-Aspartate <=> beta-Alanine + CO2 (R00489, EC 4.1.1.11). Catalysed by aspartate 1-decarboxylase: panD (NSJP_4088).
Spermidine => 1,3-Diaminopropane + 4-Aminobutyraldehyde. Spermidine + Oxygen + H2O <=> 1,3-Diaminopropane + 4-Aminobutyraldehyde + Hydrogen peroxide (R01914, EC 1.5.99.6). Catalysed by spermidine dehydrogenase: NSJP_0330.

The pathway described above: beta-Alanine metabolism - Nitrospira japonica
KEGG pathway nja00410
Class: Metabolism > Metabolism of other amino acids
